# Cope
Organism: Mus musculus (translated from human by orthology)
Identifier: O89079
Protein name: Coatomer subunit epsilon

Regulation collected from pathway and interaction resources:
Rchy1 (RING finger and CHY zinc finger domain-containing protein 1) inhibits Cope [Lit-BM-17, SIGNOR; PMID 17721809]
Binding partners, no direction known: Arf1 [HPRD, SPIKE; PMID 10921873, 16189514]; Copa [BioGRID, HINT, HPRD, IntAct, Lit-BM-17, SPIKE; PMID 31712447, 10921873, 33961781, 35271311, 8858162, 9482852, 9751720, 16169070]; Copb1 [HINT, HPRD; PMID 10921873, 33961781, 35271311, 9751720]; Copg1 [HINT, HPRD; PMID 10921873, 33961781, 35271311, 9751720]; Copg2 [HINT, HPRD, SPIKE; PMID 10921873, 33961781, 35271311, 16189514]; Efhc2 [HuRI, IntAct; PMID 25416956, 32296183]